# Citrate cycle (TCA cycle) - Rhizobium bangladeshense
KEGG pathway rban00020
Organism: Rhizobium bangladeshense (Prokaryotes > Bacteria > Alphaproteobacteria > Rhizobium)
Derived from the reference map by orthology, which does not show that the pathway is active here.
Class: Metabolism > Carbohydrate metabolism

The citrate cycle (TCA cycle, Krebs cycle) is an important aerobic pathway for the final steps of the oxidation of carbohydrates and fatty acids. The cycle starts with acetyl-CoA, the activated form of acetate, derived from glycolysis and pyruvate oxidation for carbohydrates and from beta oxidation of fatty acids. The two-carbon acetyl group in acetyl-CoA is transferred to the four-carbon compound of oxaloacetate to form the six-carbon compound of citrate. In a series of reactions two carbons in citrate are oxidized to CO2 and the reaction pathway supplies NADH for use in the oxidative phosphorylation and other metabolic processes. The pathway also supplies important precursor metabolites including 2-oxoglutarate. At the end of the cycle the remaining four-carbon part is transformed back to oxaloacetate. According to the genome sequence data, many organisms seem to lack genes for the full cycle, but contain genes for specific segments.

## Citrate cycle (TCA cycle, Krebs cycle) (module M00009, complete in this genome)
Step 1: Acetyl-CoA + Oxaloacetate <=> Citrate. Citrate + CoA <=> Acetyl-CoA + H2O + Oxaloacetate (R00351, EC 2.3.3.1). Catalysed by citrate synthase: gltA (J2J98_09970), J2J98_10895, J2J98_10900.
Step 2: Citrate <=> Isocitrate. Citrate <=> cis-Aconitate + H2O (R01325, EC 4.2.1.3). Catalysed by aconitate hydratase: acnA (J2J98_20065). Then: Isocitrate <=> cis-Aconitate + H2O (R01900, EC 4.2.1.3). Catalysed by aconitate hydratase: acnA. Alternatively: Citrate <=> Isocitrate (R01324, EC 4.2.1.3). Catalysed by aconitate hydratase: acnA.
Step 3: Isocitrate => 2-Oxoglutarate. Isocitrate + NADP+ <=> Oxalosuccinate + NADPH + H+ (R01899, EC 1.1.1.42). Catalysed by isocitrate dehydrogenase: J2J98_11620, J2J98_27000. Then: Oxalosuccinate <=> 2-Oxoglutarate + CO2 (R00268, EC 1.1.1.42). Catalysed by isocitrate dehydrogenase: J2J98_11620, J2J98_27000. Alternatively: Isocitrate + NADP+ <=> 2-Oxoglutarate + CO2 + NADPH + H+ (R00267, EC 1.1.1.42). Catalysed by isocitrate dehydrogenase: J2J98_11620, J2J98_27000.
Step 4: 2-Oxoglutarate + Enzyme N6-(lipoyl)lysine => [Dihydrolipoyllysine-residue succinyltransferase] S-succinyldihydrolipoyllysine. 2-Oxoglutarate + Thiamin diphosphate <=> 3-Carboxy-1-hydroxypropyl-ThPP + CO2 (R00621, EC 1.2.4.2). Catalysed by 2-oxoglutarate dehydrogenase E1 component: J2J98_19795. Then: 3-Carboxy-1-hydroxypropyl-ThPP + Enzyme N6-(lipoyl)lysine <=> [Dihydrolipoyllysine-residue succinyltransferase] S-succinyldihydrolipoyllysine + Thiamin diphosphate (R03316, EC 1.2.4.2). Catalysed by 2-oxoglutarate dehydrogenase E1 component: J2J98_19795. Alternatively: 2-Oxoglutarate + Enzyme N6-(lipoyl)lysine <=> [Dihydrolipoyllysine-residue succinyltransferase] S-succinyldihydrolipoyllysine + CO2 (R01700, EC 1.2.4.2). Catalysed by 2-oxoglutarate dehydrogenase E1 component: J2J98_19795.
Step 5: [Dihydrolipoyllysine-residue succinyltransferase] S-succinyldihydrolipoyllysine <=> Succinyl-CoA + Enzyme N6-(dihydrolipoyl)lysine. Succinyl-CoA + Enzyme N6-(dihydrolipoyl)lysine <=> CoA + [Dihydrolipoyllysine-residue succinyltransferase] S-succinyldihydrolipoyllysine (R02570, EC 2.3.1.61). Catalysed by 2-oxoglutarate dehydrogenase E2 component (dihydrolipoamide succinyltransferase): odhB (J2J98_19785).
Step 6: Enzyme N6-(dihydrolipoyl)lysine <=> Enzyme N6-(lipoyl)lysine. Enzyme N6-(dihydrolipoyl)lysine + NAD+ <=> Enzyme N6-(lipoyl)lysine + NADH + H+ (R07618, EC 1.8.1.4). Catalysed by dihydrolipoyl dehydrogenase: lpdA (J2J98_10030), J2J98_19765, lpdA (J2J98_28105).
Step 7: Succinyl-CoA <=> Succinate. ATP + Succinate + CoA <=> ADP + Orthophosphate + Succinyl-CoA (R00405, EC 6.2.1.5). Catalysed by succinyl-CoA synthetase alpha subunit: sucD (J2J98_19800); succinyl-CoA synthetase beta subunit: sucC (J2J98_19805). Alternatively: Succinyl-CoA + Acetate <=> Acetyl-CoA + Succinate (R10343, EC 2.8.3.18). Catalysed by succinyl-CoA:acetate CoA-transferase: J2J98_02885.
Step 8: Succinate <=> Fumarate. Quinone + Succinate <=> Hydroquinone + Fumarate (R02164, EC 1.3.5.1). Catalysed by succinate dehydrogenase flavoprotein subunit: J2J98_19830; succinate dehydrogenase iron-sulfur subunit: J2J98_19825; succinate dehydrogenase cytochrome b subunit: sdhC (J2J98_19840); succinate dehydrogenase membrane anchor subunit: sdhD (J2J98_19835).
Step 9: Fumarate <=> (S)-Malate. (S)-Malate <=> Fumarate + H2O (R01082, EC 4.2.1.2). Catalysed by fumarate hydratase, class I: J2J98_11955; fumarate hydratase, class II: fumC (J2J98_11940).
Step 10: (S)-Malate <=> Oxaloacetate. (S)-Malate + NAD+ <=> Oxaloacetate + NADH + H+ (R00342, EC 1.1.1.37). Catalysed by malate dehydrogenase: mdh (J2J98_19810).

## Pyruvate oxidation, pyruvate => acetyl-CoA (module M00307, complete in this genome)
Step 1: Pyruvate + Thiamin diphosphate => 2-(alpha-Hydroxyethyl)thiamine diphosphate. Pyruvate + Thiamin diphosphate <=> 2-(alpha-Hydroxyethyl)thiamine diphosphate + CO2 (R00014, EC 1.2.4.1). Catalysed by pyruvate dehydrogenase E1 component subunit alpha: pdhA (J2J98_10005); pyruvate dehydrogenase E1 component subunit beta: J2J98_10010.
Step 2: 2-(alpha-Hydroxyethyl)thiamine diphosphate + Enzyme N6-(lipoyl)lysine <=> [Dihydrolipoyllysine-residue acetyltransferase] S-acetyldihydrolipoyllysine + Thiamin diphosphate (R03270, EC 1.2.4.1). Catalysed by pyruvate dehydrogenase E1 component subunit alpha: pdhA; pyruvate dehydrogenase E1 component subunit beta: J2J98_10010.
Step 3: [Dihydrolipoyllysine-residue acetyltransferase] S-acetyldihydrolipoyllysine <=> Acetyl-CoA + Enzyme N6-(dihydrolipoyl)lysine. Acetyl-CoA + Enzyme N6-(dihydrolipoyl)lysine <=> CoA + [Dihydrolipoyllysine-residue acetyltransferase] S-acetyldihydrolipoyllysine (R02569, EC 2.3.1.12). Catalysed by pyruvate dehydrogenase E2 component (dihydrolipoyllysine-residue acetyltransferase): J2J98_10015.
Alternative to steps 1-3: Pyruvate => Acetyl-CoA. Pyruvate + CoA + NAD+ <=> Acetyl-CoA + CO2 + NADH + H+ (R00209, EC 1.2.1.104). Catalysed by pyruvate dehydrogenase E1 component subunit alpha: pdhA; pyruvate dehydrogenase E1 component subunit beta: J2J98_10010; dihydrolipoyl dehydrogenase: lpdA, J2J98_19765; pyruvate dehydrogenase E2 component (dihydrolipoyllysine-residue acetyltransferase): J2J98_10015.
Step 4: Enzyme N6-(dihydrolipoyl)lysine <=> Enzyme N6-(lipoyl)lysine. Reaction R07618 (lpdA, J2J98_19765), as in step 6 of module M00009.

## Further reactions
Oxaloacetate => Phosphoenolpyruvate. ATP + Oxaloacetate <=> ADP + Phosphoenolpyruvate + CO2 (R00341, EC 4.1.1.49). Catalysed by phosphoenolpyruvate carboxykinase (ATP): J2J98_00185.
Pyruvate => Oxaloacetate. ATP + Pyruvate + HCO3- <=> ADP + Orthophosphate + Oxaloacetate (R00344, EC 6.4.1.1). Catalysed by pyruvate carboxylase: pyc (J2J98_20355).

## Compounds on the reference map, across all species
Pyruvate; Acetyl-CoA; 2-Oxoglutarate; Oxaloacetate; Succinate; Thiamin diphosphate; Phosphoenolpyruvate; Succinyl-CoA; Fumarate; (S)-Malate; Citrate; Isocitrate; cis-Aconitate; 2-(alpha-Hydroxyethyl)thiamine diphosphate; Oxalosuccinate; 3-Carboxy-1-hydroxypropyl-ThPP; Enzyme N6-(lipoyl)lysine; Enzyme N6-(dihydrolipoyl)lysine; [Dihydrolipoyllysine-residue succinyltransferase] S-succinyldihydrolipoyllysine; [Dihydrolipoyllysine-residue acetyltransferase] S-acetyldihydrolipoyllysine

## Modules complete in this genome
Citrate cycle, first carbon oxidation, oxaloacetate => 2-oxoglutarate (M00010)
Citrate cycle, second carbon oxidation, 2-oxoglutarate => oxaloacetate (M00011)
Citrate cycle (TCA cycle, Krebs cycle) (M00009)
Pyruvate oxidation, pyruvate => acetyl-CoA (M00307)

## Related pathways
Glycolysis / Gluconeogenesis; Ascorbate and aldarate metabolism; Fatty acid biosynthesis; Fatty acid degradation; Oxidative phosphorylation; Arginine biosynthesis; Alanine, aspartate and glutamate metabolism; Valine, leucine and isoleucine degradation; Tyrosine metabolism; D-Amino acid metabolism; Glyoxylate and dicarboxylate metabolism
